Organism: Alkalicella caledoniensis. Proteins placed by automatic annotation (unreviewed entries).

Member: ribonucleoside-diphosphate reductase (EC 1.17.4.1). Genes: HYG86_08905 (A0A7G9W873)
  a 2'-deoxyribonucleoside 5'-diphosphate + [thioredoxin]-disulfide + H2O = a ribonucleoside 5'-diphosphate + [thioredoxin]-dithiol [RHEA:23252]

Pathway: DNA replication (genetic information processing) in Alkalicella caledoniensis.
